Peptidoglycan recycling in Ramlibacter lithotrophicus

Class: Cell wall biogenesis. Proteins placed by automatic annotation (unreviewed entries).

Member: anhydro-N-acetylmuramic acid kinase (EC 2.7.1.170). Genes: anmK (RAMLITH_12300, A0A7X6DG99)
  1,6-anhydro-N-acetyl-beta-muramate + ATP + H2O = N-acetyl-D-muramate 6-phosphate + ADP + H(+) [RHEA:24952]
Member: UDP-N-acetylmuramate L-alanyl-gamma-D-glutamyl-meso-2,6-diaminoheptanedioate ligase (EC 6.3.2.45). Genes: mpl (RAMLITH_10365, A0A7X6DFH9)
  UDP-N-acetyl-alpha-D-muramate + L-alanyl-gamma-D-glutamyl-meso-2,6-diaminopimelate + ATP = UDP-N-acetyl-alpha-D-muramoyl-L-alanyl-gamma-D-glutamyl-meso-2,6-diaminopimelate + ADP + phosphate + H(+) [RHEA:29563]
Other members. Genes: nagZ (RAMLITH_24525, A0A7X6DKR0)
